TRANSCRIPTION_REGULATOR_ARF
Gossypium arboreum, PlantGSEA

ARF Transcription Regulator

Genes (37):
- Cotton_A_01738
- Cotton_A_01955
- Cotton_A_02933
- Cotton_A_03644
- Cotton_A_03933
- Cotton_A_04263
- Cotton_A_05677
- Cotton_A_06071
- Cotton_A_06107
- Cotton_A_07064
- Cotton_A_07995
- Cotton_A_08273
- Cotton_A_10518
- Cotton_A_11048
- Cotton_A_11311
- Cotton_A_14407
- Cotton_A_14740
- Cotton_A_16138
- Cotton_A_16408
- Cotton_A_16760
- Cotton_A_18446
- Cotton_A_18937
- Cotton_A_21333
- Cotton_A_22543
- Cotton_A_23394
- Cotton_A_23397
- Cotton_A_24047
- Cotton_A_25871
- Cotton_A_26156
- Cotton_A_27669
- Cotton_A_27843
- Cotton_A_31049
- Cotton_A_31395
- Cotton_A_35443
- Cotton_A_36154
- Cotton_A_38575
- Cotton_A_40208
